# FGFR2
Organism: Homo sapiens
Modification: phosphorylation
Evidence: text mining, prediction, high-throughput screens or automatic expansion of pathway diagrams; not curated as such by hand; the effect may be indirect
Protein name: Fibroblast growth factor receptor 2

Proteins and sites reported downstream:
- CBL: Tyr455 [PhosphoNetworks]; Tyr674 [PhosphoNetworks]
- CRK: Tyr136 [PhosphoNetworks]; Tyr221 [PhosphoNetworks]
- CTTN: Tyr384 [PhosphoNetworks]; Tyr416 [PhosphoNetworks]; Tyr433 [PhosphoNetworks]
- GRB2: Tyr209 [RLIMS-P; PMID 23420874]
- PGR: Ser294 [REACH; PMID 27852068, 31142340]
- PKM: Tyr390 [PhosphoNetworks]
- SDCBP: Tyr4 [REACH; PMID 27578500]
- TCF3: Tyr382 [PhosphoNetworks]